# Chromatin organisation > nucleosome remodeling > SWI/SNF chromatin remodeling complexes > core modules > component BSH

Organism: Quercus lobata
Source: MapMan bin assignment (PLAZA 5.0)

Genes assigned to this bin (1):
- BSH (transcription regulatory protein SNF5, putative (BSH))

Identifier: 12.4.1.1.5
Parent bin: Chromatin organisation > nucleosome remodeling > SWI/SNF chromatin remodeling complexes > core modules
